A KEGG organism pathway
Organism: Sediminispirochaeta smaragdinae (Prokaryotes > Bacteria > Spirochaetota > Sediminispirochaeta)
Derived from the reference map by orthology, which does not show that the pathway is active here.

[Reaction sequence 1]
1. alpha-D-Glucose => alpha-D-Glucose 6-phosphate. ATP + alpha-D-Glucose <=> ADP + alpha-D-Glucose 6-phosphate (R01786, EC 2.7.1.1, 2.7.1.2). Catalysed by hexokinase: Spirs_3985; glucokinase: Spirs_3451; glucokinase: Spirs_1858, Spirs_2259, Spirs_3064, Spirs_3451, Spirs_3630.
2. alpha-D-Glucose 6-phosphate <=> D-Fructose 6-phosphate (R13199, EC 5.3.1.9). Catalysed by glucose-6-phosphate isomerase: Spirs_3245.
3. D-Fructose 6-phosphate => D-Fructose 1,6-bisphosphate. ATP + D-Fructose 6-phosphate <=> ADP + D-Fructose 1,6-bisphosphate (R00756, EC 2.7.1.11). Catalysed by 6-phosphofructokinase 1: Spirs_3247; ATP-dependent phosphofructokinase / diphosphate-dependent phosphofructokinase: Spirs_1892, Spirs_3564.
4. D-Fructose 1,6-bisphosphate <=> Glycerone phosphate + D-Glyceraldehyde 3-phosphate (R01068, EC 4.1.2.13). Catalysed by fructose-bisphosphate aldolase, class I: Spirs_3511; fructose-bisphosphate aldolase, class II: Spirs_0737, Spirs_0815, Spirs_1382, Spirs_2588, Spirs_3394, Spirs_3450.
5. Glycerone phosphate <=> D-Glyceraldehyde 3-phosphate. D-Glyceraldehyde 3-phosphate <=> Glycerone phosphate (R01015, EC 5.3.1.1). Catalysed by triosephosphate isomerase (TIM): Spirs_2443.
6. D-Glyceraldehyde 3-phosphate <=> 3-Phospho-D-glyceroyl phosphate. D-Glyceraldehyde 3-phosphate + Orthophosphate + NAD+ <=> 3-Phospho-D-glyceroyl phosphate + NADH + H+ (R01061, EC 1.2.1.12, 1.2.1.59). Catalysed by glyceraldehyde 3-phosphate dehydrogenase (phosphorylating): Spirs_2445; glyceraldehyde-3-phosphate dehydrogenase (NAD(P)+) (phosphorylating): Spirs_0990. Alternatively: D-Glyceraldehyde 3-phosphate + Orthophosphate + NADP+ <=> 3-Phospho-D-glyceroyl phosphate + NADPH + H+ (R01063, EC 1.2.1.59). Catalysed by glyceraldehyde-3-phosphate dehydrogenase (NAD(P)+) (phosphorylating): Spirs_0990.
7. 3-Phospho-D-glyceroyl phosphate <=> 3-Phospho-D-glycerate. ATP + 3-Phospho-D-glycerate <=> ADP + 3-Phospho-D-glyceroyl phosphate (R01512, EC 2.7.2.3). Catalysed by phosphoglycerate kinase: Spirs_0989, Spirs_2444.
8. 3-Phospho-D-glycerate <=> 2-Phospho-D-glycerate. 2-Phospho-D-glycerate <=> 3-Phospho-D-glycerate (R01518, EC 5.4.2.11, 5.4.2.12). Catalysed by 2,3-bisphosphoglycerate-dependent phosphoglycerate mutase: Spirs_3658; 2,3-bisphosphoglycerate-independent phosphoglycerate mutase: Spirs_0213; 2,3-bisphosphoglycerate-independent phosphoglycerate mutase: Spirs_0884.
9. 2-Phospho-D-glycerate <=> Phosphoenolpyruvate. 2-Phospho-D-glycerate <=> Phosphoenolpyruvate + H2O (R00658, EC 4.2.1.11). Catalysed by enolase 1/2/3: Spirs_3747.
10. Phosphoenolpyruvate => Pyruvate. ATP + Pyruvate <=> ADP + Phosphoenolpyruvate (R00200, EC 2.7.1.40). Catalysed by pyruvate kinase: Spirs_0059.

[Reaction sequence 2]
1. Pyruvate + Thiamin diphosphate => 2-(alpha-Hydroxyethyl)thiamine diphosphate. Pyruvate + Thiamin diphosphate <=> 2-(alpha-Hydroxyethyl)thiamine diphosphate + CO2 (R00014, EC 1.2.4.1). Catalysed by pyruvate dehydrogenase E1 component subunit alpha: Spirs_0591; pyruvate dehydrogenase E1 component subunit beta: Spirs_0590.
2. 2-(alpha-Hydroxyethyl)thiamine diphosphate + Enzyme N6-(lipoyl)lysine <=> [Dihydrolipoyllysine-residue acetyltransferase] S-acetyldihydrolipoyllysine + Thiamin diphosphate (R03270, EC 1.2.4.1). Catalysed by pyruvate dehydrogenase E1 component subunit alpha: Spirs_0591; pyruvate dehydrogenase E1 component subunit beta: Spirs_0590.
3. [Dihydrolipoyllysine-residue acetyltransferase] S-acetyldihydrolipoyllysine <=> Acetyl-CoA + Enzyme N6-(dihydrolipoyl)lysine. Acetyl-CoA + Enzyme N6-(dihydrolipoyl)lysine <=> CoA + [Dihydrolipoyllysine-residue acetyltransferase] S-acetyldihydrolipoyllysine (R02569, EC 2.3.1.12). Catalysed by pyruvate dehydrogenase E2 component (dihydrolipoyllysine-residue acetyltransferase): Spirs_0589.
Alternative to steps 1-3: Pyruvate => Acetyl-CoA. Pyruvate + CoA + NAD+ <=> Acetyl-CoA + CO2 + NADH + H+ (R00209, EC 1.2.1.104). Catalysed by pyruvate dehydrogenase E1 component subunit alpha: Spirs_0591; pyruvate dehydrogenase E1 component subunit beta: Spirs_0590; dihydrolipoyl dehydrogenase: Spirs_0588; pyruvate dehydrogenase E2 component (dihydrolipoyllysine-residue acetyltransferase): Spirs_0589. Alternatively: 2 Reduced ferredoxin + Acetyl-CoA + CO2 + 2 H+ <=> 2 Oxidized ferredoxin + Pyruvate + CoA (R01196, EC 1.2.7.1, 1.2.7.11). Catalysed by 2-oxoglutarate/2-oxoacid ferredoxin oxidoreductase subunit alpha: Spirs_0610; 2-oxoglutarate/2-oxoacid ferredoxin oxidoreductase subunit beta: Spirs_0611; pyruvate-ferredoxin/flavodoxin oxidoreductase: Spirs_0620. Alternatively: Pyruvate + CoA + Oxidized flavodoxin <=> Acetyl-CoA + CO2 + Reduced flavodoxin (R10866, EC 1.2.8.1). Catalysed by pyruvate-ferredoxin/flavodoxin oxidoreductase: Spirs_0620.
4. Enzyme N6-(dihydrolipoyl)lysine <=> Enzyme N6-(lipoyl)lysine. Enzyme N6-(dihydrolipoyl)lysine + NAD+ <=> Enzyme N6-(lipoyl)lysine + NADH + H+ (R07618, EC 1.8.1.4). Catalysed by dihydrolipoyl dehydrogenase: Spirs_0588.

[Reaction sequence 3 (genes listed for only part of it)]
1. Oxaloacetate => Phosphoenolpyruvate. GTP + Oxaloacetate <=> GDP + Phosphoenolpyruvate + CO2 (R00431, EC 4.1.1.32). Catalysed by phosphoenolpyruvate carboxykinase (GTP): Spirs_4022. Alternatively: ITP + Oxaloacetate <=> IDP + Phosphoenolpyruvate + CO2 (R00726, EC 4.1.1.32). Catalysed by phosphoenolpyruvate carboxykinase (GTP): Spirs_4022.
2. Phosphoenolpyruvate <=> 2-Phospho-D-glycerate. Reaction R00658 (Spirs_3747), as in step 9 of reaction sequence 1.
3. 2-Phospho-D-glycerate <=> 3-Phospho-D-glycerate. Reaction R01518 (Spirs_3658, Spirs_0213, Spirs_0884), as in step 8 of reaction sequence 1.
4. 3-Phospho-D-glycerate <=> 3-Phospho-D-glyceroyl phosphate. Reaction R01512 (Spirs_0989, Spirs_2444), as in step 7 of reaction sequence 1.
5. 3-Phospho-D-glyceroyl phosphate <=> D-Glyceraldehyde 3-phosphate. Reaction R01061 (Spirs_2445, Spirs_0990), as in step 6 of reaction sequence 1. Alternatively: Reaction R01063 (Spirs_0990), as in step 6 of reaction sequence 1.
6. D-Glyceraldehyde 3-phosphate <=> Glycerone phosphate. Reaction R01015 (Spirs_2443), as in step 5 of reaction sequence 1.
7. Glycerone phosphate + D-Glyceraldehyde 3-phosphate <=> D-Fructose 1,6-bisphosphate. Reaction R01068 (Spirs_3511, Spirs_0737, Spirs_0815, Spirs_1382, Spirs_2588, Spirs_3394, Spirs_3450), as in step 4 of reaction sequence 1.
8. D-Fructose 1,6-bisphosphate => D-Fructose 6-phosphate. Reaction R00762. No gene is listed for this step.

[Further reactions]
alpha-D-Glucose <=> beta-D-Glucose (R01602, EC 5.1.3.3). Catalysed by aldose 1-epimerase: Spirs_1237, Spirs_2336, Spirs_3561.
beta-D-Glucose => beta-D-Glucose 6-phosphate. ATP + beta-D-Glucose <=> ADP + beta-D-Glucose 6-phosphate (R01600, EC 2.7.1.1, 2.7.1.2). Catalysed by hexokinase: Spirs_3985; glucokinase: Spirs_3451; glucokinase: Spirs_1858, Spirs_2259, Spirs_3064, Spirs_3451, Spirs_3630.
alpha-D-Glucose 6-phosphate <=> beta-D-Glucose 6-phosphate (R02739, EC 5.3.1.9). Catalysed by glucose-6-phosphate isomerase: Spirs_3245.
alpha-D-Glucose 6-phosphate <=> beta-D-Fructose 6-phosphate (R02740, EC 5.3.1.9). Catalysed by glucose-6-phosphate isomerase: Spirs_3245.
D-Fructose 6-phosphate <=> D-Fructose 1,6-bisphosphate. Diphosphate + D-Fructose 6-phosphate <=> Orthophosphate + D-Fructose 1,6-bisphosphate (R00764, EC 2.7.1.90). Catalysed by diphosphate-dependent phosphofructokinase: Spirs_2255; ATP-dependent phosphofructokinase / diphosphate-dependent phosphofructokinase: Spirs_1892, Spirs_3564.
Pyruvate <=> Phosphoenolpyruvate. ATP + Pyruvate + Orthophosphate <=> AMP + Phosphoenolpyruvate + Diphosphate (R00206, EC 2.7.9.1). Catalysed by pyruvate, orthophosphate dikinase: Spirs_1716, Spirs_2418.
Acetyl-CoA => Acetate. ATP + Acetate + CoA <=> ADP + Acetyl-CoA + Orthophosphate (R00229, EC 6.2.1.13). Catalysed by acetate---CoA ligase (ADP-forming) subunit alpha: Spirs_3334; acetate---CoA ligase (ADP-forming) subunit beta: Spirs_3333.
Acetaldehyde <=> Acetate. Acetaldehyde + NAD+ + H2O <=> Acetate + NADH + H+ (R00710, EC 1.2.1.3). Catalysed by aldehyde dehydrogenase (NAD+): Spirs_0789, Spirs_2638, Spirs_2741.
Ethanol <=> Acetaldehyde. Ethanol + NAD+ <=> Acetaldehyde + NADH + H+ (R00754, EC 1.1.1.1). Catalysed by acetaldehyde dehydrogenase / alcohol dehydrogenase: Spirs_3974.
D-Glucose 1-phosphate => alpha-D-Glucose. D-Glucose 1-phosphate + H2O <=> alpha-D-Glucose + Orthophosphate (R00947, EC 3.1.3.10). Catalysed by glucose-1-phosphatase: Spirs_1365, Spirs_3219.
D-Glucose 1-phosphate <=> alpha-D-Glucose 6-phosphate (R00959, EC 5.4.2.2). Catalysed by phosphoglucomutase: Spirs_2289, Spirs_2379.

[Compounds on the reference map, across all species]
Pyruvate; Acetyl-CoA; D-Glucose; Acetate; Oxaloacetate; Thiamin diphosphate; Phosphoenolpyruvate; Acetaldehyde; D-Fructose 6-phosphate; D-Glucose 1-phosphate; Glycerone phosphate; D-Glyceraldehyde 3-phosphate; (S)-Lactate; 3-Phospho-D-glycerate; beta-D-Glucose; 3-Phospho-D-glyceroyl phosphate; alpha-D-Glucose; D-Fructose 1,6-bisphosphate; Ethanol; 2-Phospho-D-glycerate; alpha-D-Glucose 6-phosphate; 2,3-Bisphospho-D-glycerate; beta-D-Glucose 6-phosphate; Salicin; 2-(alpha-Hydroxyethyl)thiamine diphosphate; Arbutin; Arbutin 6-phosphate; Salicin 6-phosphate; Enzyme N6-(lipoyl)lysine; Enzyme N6-(dihydrolipoyl)lysine; [Dihydrolipoyllysine-residue acetyltransferase] S-acetyldihydrolipoyllysine

This pathway is Glycolysis / Gluconeogenesis - Sediminispirochaeta smaragdinae.
KEGG pathway ssm00010
Class: Metabolism > Carbohydrate metabolism

Glycolysis is the process of converting glucose into pyruvate and generating small amounts of ATP (energy) and NADH (reducing power). It is a central pathway that produces important precursor metabolites: six-carbon compounds of glucose-6P and fructose-6P and three-carbon compounds of glycerone-P, glyceraldehyde-3P, glycerate-3P, phosphoenolpyruvate, and pyruvate. Acetyl-CoA, another important precursor metabolite, is produced by oxidative decarboxylation of pyruvate. When the enzyme genes of this pathway are examined in completely sequenced genomes, the reaction steps of three-carbon compounds from glycerone-P to pyruvate form a conserved core module, which is found in almost all organisms and which sometimes contains operon structures in bacterial genomes. Gluconeogenesis is a synthesis pathway of glucose from noncarbohydrate precursors. It is essentially a reversal of glycolysis with minor variations of alternative paths.

[Modules complete in this genome]
Glycolysis, core module involving three-carbon compounds (M00002)
Glycolysis (Embden-Meyerhof pathway), glucose => pyruvate (M00001)
Pyruvate oxidation, pyruvate => acetyl-CoA (M00307)

[Related pathways]
Citrate cycle (TCA cycle); Pentose phosphate pathway; Starch and sucrose metabolism; Pyruvate metabolism; Propanoate metabolism; Carbon fixation by Calvin cycle
